Organism: Pelovirga terrestris. Proteins placed by automatic annotation (unreviewed entries).

Sub-pathway: D-glycero-alpha-D-manno-heptose 7-phosphate and D-glycero-beta-D-manno-heptose 7-phosphate from sedoheptulose 7-phosphate
Step 1 of 1: D-sedoheptulose-7-phosphate isomerase (EC 5.3.1.28). Genes: gmhA (ICT70_10080, A0A8J6QQ96)
  2 D-sedoheptulose 7-phosphate = D-glycero-alpha-D-manno-heptose 7-phosphate + D-glycero-beta-D-manno-heptose 7-phosphate [RHEA:27489]

Pathway: D-glycero-D-manno-heptose 7-phosphate biosynthesis (carbohydrate biosynthesis) in Pelovirga terrestris.
